CTP biosynthesis via salvage pathway in Anaerococcus porci

Class: Pyrimidine metabolism. Proteins placed by automatic annotation (unreviewed entries).

Sub-pathway: CTP from cytidine
Step 1 of 3: uridine/cytidine kinase (EC 2.7.1.48). Genes: FYJ26_08790 (A0A6N7VXP4)
  uridine + ATP = UMP + ADP + H(+) [RHEA:16825]
  cytidine + ATP = CMP + ADP + H(+) [RHEA:24674]
